EMBL GEMs Planktomarina temperata RCA23: Putative Transporters
Organism: Planktomarina temperata RCA23
3 reactions.
The model file names no subsystems; reactions are grouped by the subsystem or pathway that their identifiers have in BiGG, VMH, KEGG or MetaCyc, so a group may be only a fragment of its pathway.

- D-Galactarate [extracellular space] + H+ [extracellular space] <-> D-Galactarate [cytosol] + H+ [cytosol]. D-galactarte transport via proton symport, reversible, no gene assigned.
- 4-Aminobutanoate [cytosol] + L-Glutamate [extracellular space] <-> L-Glutamate [cytosol] + 4-Aminobutanoate [extracellular space]. 4-aminobutyrate/glutamate antiport, no gene assigned.
- 3-hydroxycinnamic acid [extracellular space] + H+ [extracellular space] <-> 3-hydroxycinnamic acid [cytosol] + H+ [cytosol]. 3-hydroxycinnamic acid transport via proton symport, reversible, no gene assigned.